MapMan bin: RNA biosynthesis > RNA polymerase II-dependent transcription > RNA polymerase-II assembly and nuclear import > nuclear import factor (GPN2/QQT1)
Species: Acer truncatum
Database: MapMan bin assignment (PLAZA 5.0)
Identifier: 15.3.1.4
Parent bin: RNA biosynthesis > RNA polymerase II-dependent transcription > RNA polymerase-II assembly and nuclear import

Genes assigned to this bin (1):
- Atru.chr13.837
